Protoporphyrin-IX biosynthesis in Paraburkholderia steynii

Class: Porphyrin-containing compound metabolism. Proteins placed by automatic annotation (unreviewed entries).

Sub-pathway: 5-aminolevulinate from L-glutamyl-tRNA(Glu)
Step 1 of 2: glutamyl-tRNA reductase (EC 1.2.1.70). Genes: hemA (BZM27_47910, A0A4R0X0K6), hemA (SAMN04487926_12634, A0A7Z7BDF1)
  (S)-4-amino-5-oxopentanoate + tRNA(Glu) + NADP(+) = L-glutamyl-tRNA(Glu) + NADPH + H(+) [RHEA:12344]
Step 2 of 2: glutamate-1-semialdehyde 2,1-aminomutase (EC 5.4.3.8). Genes: hemL (SAMN04487926_12932, A0A7Z7BE67)
  (S)-4-amino-5-oxopentanoate = 5-aminolevulinate [RHEA:14265]

Sub-pathway: coproporphyrinogen-III from 5-aminolevulinate
Step 1 of 4: porphobilinogen synthase (EC 4.2.1.24). Genes: BZM27_32570 (A0A4R0XF89)
  2 5-aminolevulinate = porphobilinogen + 2 H2O + H(+) [RHEA:24064]
Step 2 of 4: hydroxymethylbilane synthase (EC 2.5.1.61). Genes: hemC (SAMN04487926_111119, A0A7Z7FJ92)
  4 porphobilinogen + H2O = hydroxymethylbilane + 4 NH4(+) [RHEA:13185]
Step 4 of 4: uroporphyrinogen decarboxylase (EC 4.1.1.37). Genes: hemE (BZM27_15140, A0A4R0XJ10), hemE (SAMN04487926_107146, A0A7Z7FGU5)
  uroporphyrinogen III + 4 H(+) = coproporphyrinogen III + 4 CO2 [RHEA:19865]

Sub-pathway: protoporphyrinogen-IX from coproporphyrinogen-III (AdoMet route)
Step 1 of 1: coproporphyrinogen dehydrogenase (EC 1.3.98.3). Genes: BZM27_32080 (A0A4R0X646), BZM27_18755 (A0A4R0XHY4), SAMN04487926_12952 (A0A7Z7BE82)
  coproporphyrinogen III + 2 S-adenosyl-L-methionine = protoporphyrinogen IX + 2 5'-deoxyadenosine + 2 L-methionine + 2 CO2 [RHEA:15425]

Sub-pathway: protoporphyrinogen-IX from coproporphyrinogen-III (O2 route)
Step 1 of 1: coproporphyrinogen oxidase (EC 1.3.3.3). Genes: hemF (SAMN04487926_11112, A0A7Z7FHM9)
  coproporphyrinogen III + O2 + 2 H(+) = protoporphyrinogen IX + 2 CO2 + 2 H2O [RHEA:18257]

Sub-pathway: protoporphyrin-IX from protoporphyrinogen-IX
Step 1 of 1. Genes: BZM27_33615 (A0A4R0XCN5), SAMN04487926_110169 (A0A7Z7B7E3)
  protoporphyrinogen IX + 3 A = protoporphyrin IX + 3 AH2 [RHEA:62000]

Not placed at a step:
Other members. Genes: SAMN04487926_126131 (A0A7Z7BDL3)
